Pentose phosphate pathway in Clostridium taeniosporum 1 k
Subsystem of EMBL GEMs Clostridium taeniosporum 1 k, a genome-scale metabolic model of Clostridium taeniosporum 1 k. It holds 10 reactions and 12 genes.
The model file names no subsystems; reactions are grouped by the subsystem or pathway that their identifiers have in BiGG, VMH, KEGG or MetaCyc, so a group may be only a fragment of its pathway.

1. Glucose 6-phosphate dehydrogenase, EC 1.1.1.49
   D-Glucose 6-phosphate + NADP+ <-> 6-phospho-D-glucono-1,5-lactone + H+ + NADPH  (cytosol)

2. 6-phosphogluconolactonase, EC 3.1.1.31
   6-phospho-D-glucono-1,5-lactone + H2O -> 6-Phospho-D-gluconate + H+  (cytosol)
   Genes: WP_069680390.1

3. Glucose 6 phosphate isomerase, EC 5.3.1.9
   D-Glucose 6-phosphate <-> Beta D glucose 6 phosphate  (cytosol)
   Genes: WP_069678702.1

4. Ribose-5-phosphate isomerase, EC 5.3.1.6
   Alpha-D-Ribose 5-phosphate <-> D-Ribulose 5-phosphate  (cytosol)
   Genes: WP_069678756.1

5. Ribulose 5-phosphate 3-epimerase, EC 5.1.3.1
   D-Ribulose 5-phosphate <-> D-Xylulose 5-phosphate  (cytosol)
   Genes: WP_069679388.1

6. Transketolase, EC 2.2.1.1
   Alpha-D-Ribose 5-phosphate + D-Xylulose 5-phosphate <-> Glyceraldehyde 3-phosphate + Sedoheptulose 7-phosphate  (cytosol)
   Genes: (WP_069680799.1 and WP_069680800.1) or (WP_069680939.1 and WP_069680940.1)

7. Transaldolase, EC 2.2.1.2
   Glyceraldehyde 3-phosphate + Sedoheptulose 7-phosphate <-> D-Erythrose 4-phosphate + D-Fructose 6-phosphate  (cytosol)
   Genes: WP_069679612.1

8. Sedoheptulose 1,7-bisphosphate D-glyceraldehyde-3-phosphate-lyase, EC 4.1.2.13
   Sedoheptulose 1,7-bisphosphate <-> Dihydroxyacetone phosphate + D-Erythrose 4-phosphate  (cytosol)
   Genes: WP_069679458.1

9. Transketolase, EC 2.2.1.1
   D-Erythrose 4-phosphate + D-Xylulose 5-phosphate <-> D-Fructose 6-phosphate + Glyceraldehyde 3-phosphate  (cytosol)
   Genes: (WP_069680799.1 and WP_069680800.1) or (WP_069680939.1 and WP_069680940.1)

10. Phosphofructokinase (s7p), EC 2.7.1.11
   ATP + Sedoheptulose 7-phosphate -> ADP + H+ + Sedoheptulose 1,7-bisphosphate  (cytosol)
   Genes: WP_069679019.1 or WP_069680782.1